EMBL GEMs Oleispira antarctica RB 8: Fatty Acid Metabolism
Organism: Oleispira antarctica RB 8
3 reactions and 2 genes.
The model file names no subsystems; reactions are grouped by the subsystem or pathway that their identifiers have in BiGG, VMH, KEGG or MetaCyc, so a group may be only a fragment of its pathway.

1. Palmitoyl CoA desaturase  n C160CoA   n C161CoA, EC 1.14.19.1
   H+ + NADPH + O2 + Palmitoyl-CoA (n-C16:0CoA) -> 2 H2O + Hexadecenoyl-CoA (n-C16:1CoA) + NADP+  (cytosol)
   Genes: WP_046008794.1 or WP_084687625.1

2. Stearoyl CoA desaturase  n C180CoA   n C181CoA, EC 1.14.19.1
   H+ + NADPH + O2 + Stearoyl-CoA (n-C18:0CoA) -> 2 H2O + NADP+ + Octadecenoyl-CoA (n-C18:1CoA)  (cytosol)
   Genes: WP_046008794.1

3. FAS200
   3 H+ + Malonyl-CoA + 2 NADPH + Octadecanoate (n-C18:0) -> CO2 + CoA + H2O + 2 NADP+ + Arachidic acid  (cytosol)